Target: H2AC1
Organism: Homo sapiens
Evidence: text mining, prediction, high-throughput screens or automatic expansion of pathway diagrams; not curated as such by hand
Identifier: Q96QV6
Protein name: Histone H2A type 1-A

Text-mined or predicted regulation:
Transcription factors without a cited paper, each regulates transcription of H2AC1: CEBPB, EP300, FOXA1, FOXA2, HDAC2, HNF4A, JUN, JUND, SP1, TCF4 [ENCODE-distal]; CTCF, GATA2 [PAZAR, DoRothEA confidence D]